Organism: Halopseudomonas bauzanensis. Proteins placed by automatic annotation (unreviewed entries).

Member: pyrroloquinoline-quinone synthase (EC 1.3.3.11). Genes: pqqC (SAMN04487855_3087, A0A1H9W8F6)
  6-(2-amino-2-carboxyethyl)-7,8-dioxo-1,2,3,4,7,8-hexahydroquinoline-2,4-dicarboxylate + 3 O2 = pyrroloquinoline quinone + 2 H2O2 + 2 H2O + H(+) [RHEA:10692]
Member: PqqA peptide cyclase (EC 1.21.98.4). Genes: pqqE (SAMN04487855_3089, A0A1I4PQ08)
  [PQQ precursor protein] + S-adenosyl-L-methionine = E-Y cross-linked-[PQQ precursor protein] + 5'-deoxyadenosine + L-methionine + H(+) [RHEA:56836]
Other members. Genes: pqqD (SAMN04487855_3088, A0A031MK78), pqqA (SAMN04487855_3085, A0A1I4PQI1), pqqB (SAMN04487855_3086, A0A1I4PQU1)

Pathway: pyrroloquinoline quinone biosynthesis (cofactor biosynthesis) in Halopseudomonas bauzanensis.
